A KEGG organism pathway
Organism: Dyella thiooxydans (Prokaryotes > Bacteria > other Gammaproteobacteria > Dyella)
Genes are placed on KEGG's reference pathway by orthology. The organism may not use every step.

Reaction sequence 1:
1. Oxaloacetate + Propanoyl-CoA <=> 2-Methylcitrate. 2-Methylcitrate + CoA <=> Propanoyl-CoA + Oxaloacetate + H2O (R00931, EC 2.3.3.5). Catalysed by 2-methylcitrate synthase: ATSB10_02180.
2. 2-Methylcitrate => 2-Methyl-trans-aconitate. 2-Methylcitrate <=> 2-Methyl-trans-aconitate + H2O (R11263, EC 4.2.1.117). Catalysed by 2-methylcitrate dehydratase (2-methyl-trans-aconitate forming): ATSB10_02270.
3. 2-Methyl-trans-aconitate <=> (Z)-But-2-ene-1,2,3-tricarboxylate (R11264, EC 5.3.3.-). Catalysed by 2-methylaconitate isomerase: ATSB10_02290.
  Alternative to steps 2-3: 2-Methylcitrate => (Z)-But-2-ene-1,2,3-tricarboxylate. 2-Methylcitrate <=> (Z)-But-2-ene-1,2,3-tricarboxylate + H2O (R04424, EC 4.2.1.79). Catalysed by 2-methylcitrate dehydratase: ATSB10_02300.
4. (Z)-But-2-ene-1,2,3-tricarboxylate <=> (2S,3R)-3-Hydroxybutane-1,2,3-tricarboxylate. (2S,3R)-3-Hydroxybutane-1,2,3-tricarboxylate <=> (Z)-But-2-ene-1,2,3-tricarboxylate + H2O (R04425, EC 4.2.1.99). Catalysed by aconitate hydratase 2 / 2-methylisocitrate dehydratase: ATSB10_06510; aconitate hydratase A / 2-methylisocitrate dehydratase: ATSB10_06490.
5. (2S,3R)-3-Hydroxybutane-1,2,3-tricarboxylate <=> Succinate. (2S,3R)-3-Hydroxybutane-1,2,3-tricarboxylate <=> Pyruvate + Succinate (R00409, EC 4.1.3.30). Catalysed by isocitrate/methylisocitrate lyase: ATSB10_26930; methylisocitrate lyase: ATSB10_02170.
6. Succinate => Fumarate. Quinone + Succinate <=> Hydroquinone + Fumarate (R02164, EC 1.3.5.1). Catalysed by succinate dehydrogenase flavoprotein subunit: ATSB10_07540; succinate dehydrogenase iron-sulfur subunit: ATSB10_07550; succinate dehydrogenase cytochrome b subunit: ATSB10_07520; succinate dehydrogenase membrane anchor subunit: ATSB10_07530.
7. Fumarate => (S)-Malate. (S)-Malate <=> Fumarate + H2O (R01082, EC 4.2.1.2). Catalysed by fumarate hydratase, class I: ATSB10_38140; fumarate hydratase, class II: ATSB10_06280.
8. (S)-Malate => Oxaloacetate. (S)-Malate + NAD+ <=> Oxaloacetate + NADH + H+ (R00342, EC 1.1.1.37). Catalysed by malate dehydrogenase: ATSB10_02090.

Further reactions:
  Propenoyl-CoA <=> 3-Hydroxypropionyl-CoA. 3-Hydroxypropionyl-CoA <=> Propenoyl-CoA + H2O (R03045, EC 4.2.1.17). Catalysed by 3-hydroxyacyl-CoA dehydrogenase / enoyl-CoA hydratase / 3-hydroxybutyryl-CoA epimerase: ATSB10_08280.
  Propanoyl-CoA <=> Propionyladenylate. Propionyladenylate + CoA <=> AMP + Propanoyl-CoA (R00926, EC 6.2.1.1, 6.2.1.17). Catalysed by acetyl-CoA synthetase: ATSB10_29430; propionyl-CoA synthetase: ATSB10_02130.
  Propionyladenylate <=> Propanoate. ATP + Propanoate <=> Diphosphate + Propionyladenylate (R01354, EC 6.2.1.1, 6.2.1.17). Catalysed by acetyl-CoA synthetase: ATSB10_29430; propionyl-CoA synthetase: ATSB10_02130.
  Propanoyl phosphate <=> Propanoyl-CoA. Propanoyl-CoA + Orthophosphate <=> Propanoyl phosphate + CoA (R00921, EC 2.3.1.8). Catalysed by phosphate acetyltransferase: ATSB10_09480.
  Thiamin diphosphate + 2-Oxobutanoate => 2-(alpha-Hydroxypropyl)thiamine diphosphate. 2-Oxobutanoate + Thiamin diphosphate <=> 2-(alpha-Hydroxypropyl)thiamine diphosphate + CO2 (R10996, EC 1.2.4.4). Catalysed by 2-oxoisovalerate dehydrogenase E1 component subunit alpha: ATSB10_35680; 2-oxoisovalerate dehydrogenase E1 component subunit beta: ATSB10_35670; 2-oxoisovalerate dehydrogenase E1 component: ATSB10_06750.
  2-(alpha-Hydroxypropyl)thiamine diphosphate + Enzyme N6-(lipoyl)lysine <=> Enzyme N6-(S-propyldihydrolipoyl)lysine + Thiamin diphosphate (R10997, EC 1.2.4.4). Catalysed by 2-oxoisovalerate dehydrogenase E1 component subunit alpha: ATSB10_35680; 2-oxoisovalerate dehydrogenase E1 component subunit beta: ATSB10_35670; 2-oxoisovalerate dehydrogenase E1 component: ATSB10_06750.
  Enzyme N6-(S-propyldihydrolipoyl)lysine => Enzyme N6-(dihydrolipoyl)lysine + Propanoyl-CoA. Propanoyl-CoA + Enzyme N6-(dihydrolipoyl)lysine <=> CoA + Enzyme N6-(S-propyldihydrolipoyl)lysine (R10998, EC 2.3.1.168). Catalysed by 2-oxoisovalerate dehydrogenase E2 component (dihydrolipoyl transacylase): ATSB10_35660.
  Enzyme N6-(dihydrolipoyl)lysine => Enzyme N6-(lipoyl)lysine. Enzyme N6-(dihydrolipoyl)lysine + NAD+ <=> Enzyme N6-(lipoyl)lysine + NADH + H+ (R07618, EC 1.8.1.4). Catalysed by dihydrolipoyl dehydrogenase: ATSB10_06070, ATSB10_24740.
  Propanoate <=> Propanoyl phosphate. ATP + Propanoate <=> ADP + Propanoyl phosphate (R01353, EC 2.7.2.1). Catalysed by acetate kinase: ATSB10_09470.
  Propenoyl-CoA => Propanoyl-CoA. Propanoyl-CoA + NADP+ <=> Propenoyl-CoA + NADPH + H+ (R00919, EC 1.3.1.-). Catalysed by acrylyl-CoA reductase (NADPH): ATSB10_06050.
  beta-Alanine <=> 3-Oxopropanoate. beta-Alanine + 2-Oxoglutarate <=> 3-Oxopropanoate + L-Glutamate (R00908, EC 2.6.1.19). Catalysed by 4-aminobutyrate aminotransferase: ATSB10_15530; 4-aminobutyrate aminotransferase / (S)-3-amino-2-methylpropionate transaminase / 5-aminovalerate transaminase: ATSB10_02720, ATSB10_17560.
  Acetyl-CoA => Malonyl-CoA. ATP + Acetyl-CoA + HCO3- <=> ADP + Orthophosphate + Malonyl-CoA (R00742, EC 6.4.1.2). Catalysed by acetyl-CoA carboxylase, biotin carboxylase subunit: ATSB10_33760; acetyl-CoA carboxylase carboxyl transferase subunit alpha: ATSB10_18840; acetyl-CoA carboxylase carboxyl transferase subunit beta: ATSB10_03420; acetyl-CoA carboxylase biotin carboxyl carrier protein: ATSB10_33770.
  Succinate <=> Succinyl-CoA. ATP + Succinate + CoA <=> ADP + Orthophosphate + Succinyl-CoA (R00405, EC 6.2.1.5). Catalysed by succinyl-CoA synthetase alpha subunit: ATSB10_22390; succinyl-CoA synthetase beta subunit: ATSB10_22400.

This pathway is Propanoate metabolism - Dyella thiooxydans.
KEGG pathway dtx00640
Class: Metabolism > Carbohydrate metabolism

Modules complete in this genome:
  Methylcitrate cycle (M00982)
